Organism: Pycnococcus provasolii. Proteins placed by automatic annotation (unreviewed entries).

Sub-pathway: IMP from 5-formamido-1-(5-phospho-D-ribosyl)imidazole-4-carboxamide
Step 1 of 1: IMP cyclohydrolase (EC 3.5.4.10); phosphoribosylaminoimidazolecarboxamide formyltransferase (EC 2.1.2.3). Genes: PPROV_000235500 (A0A830HCJ4)
  IMP + H2O = 5-formamido-1-(5-phospho-D-ribosyl)imidazole-4-carboxamide [RHEA:18445]
  (6R)-10-formyltetrahydrofolate + 5-amino-1-(5-phospho-beta-D-ribosyl)imidazole-4-carboxamide = 5-formamido-1-(5-phospho-D-ribosyl)imidazole-4-carboxamide + (6S)-5,6,7,8-tetrahydrofolate [RHEA:22192]

Sub-pathway: N(1)-(5-phospho-D-ribosyl)glycinamide from 5-phospho-alpha-D-ribose 1-diphosphate
Step 1 of 2: amidophosphoribosyltransferase (EC 2.4.2.14). Genes: PPROV_000524100 (A0A830HGN2)
  5-phospho-beta-D-ribosylamine + L-glutamate + diphosphate = 5-phospho-alpha-D-ribose 1-diphosphate + L-glutamine + H2O [RHEA:14905]

Sub-pathway: N(2)-formyl-N(1)-(5-phospho-D-ribosyl)glycinamide from N(1)-(5-phospho-D-ribosyl)glycinamide (10-formyl THF route)
Step 1 of 1: phosphoribosylglycinamide formyltransferase 1 (EC 2.1.2.2). Genes: PPROV_000848200 (A0A830HXP8)
  N(1)-(5-phospho-beta-D-ribosyl)glycinamide + (6R)-10-formyltetrahydrofolate = N(2)-formyl-N(1)-(5-phospho-beta-D-ribosyl)glycinamide + (6S)-5,6,7,8-tetrahydrofolate + H(+) [RHEA:15053]

Sub-pathway: 5-amino-1-(5-phospho-D-ribosyl)imidazole from N(2)-formyl-N(1)-(5-phospho-D-ribosyl)glycinamide
Step 2 of 2: phosphoribosylformylglycinamidine cyclo-ligase (EC 6.3.3.1). Genes: PPROV_000378800 (A0A830HCE3)
  2-formamido-N(1)-(5-O-phospho-beta-D-ribosyl)acetamidine + ATP = 5-amino-1-(5-phospho-beta-D-ribosyl)imidazole + ADP + phosphate + H(+) [RHEA:23032]

Sub-pathway: 5-amino-1-(5-phospho-D-ribosyl)imidazole-4-carboxylate from 5-amino-1-(5-phospho-D-ribosyl)imidazole (carboxylase route)
Step 1 of 1: phosphoribosylaminoimidazole carboxylase (EC 4.1.1.21). Genes: PPROV_001085800 (A0A830I308)
  5-amino-1-(5-phospho-D-ribosyl)imidazole-4-carboxylate + H(+) = 5-amino-1-(5-phospho-beta-D-ribosyl)imidazole + CO2 [RHEA:10792]

Sub-pathway: 5-amino-1-(5-phospho-D-ribosyl)imidazole-4-carboxamide from 5-amino-1-(5-phospho-D-ribosyl)imidazole-4-carboxylate
Step 2 of 2: adenylosuccinate lyase (EC 4.3.2.2). Genes: PPROV_000322900 (A0A830HBT6)
  (2S)-2-[5-amino-1-(5-phospho-beta-D-ribosyl)imidazole-4-carboxamido]succinate = 5-amino-1-(5-phospho-beta-D-ribosyl)imidazole-4-carboxamide + fumarate [RHEA:23920]
  N(6)-(1,2-dicarboxyethyl)-AMP = fumarate + AMP [RHEA:16853]

Not placed at a step:
Other members. Genes: PPROV_000108300 (A0A830H576), PPROV_000093000 (A0A830H788), PPROV_000793400 (A0A830HWC1)

Pathway: IMP biosynthesis via de novo pathway (purine metabolism) in Pycnococcus provasolii.
